Chlorophyll biosynthesis in Methylobacterium nonmethylotrophicum

Class: Porphyrin-containing compound metabolism. Proteins placed by automatic annotation (unreviewed entries).

Member: magnesium-protoporphyrin IX monomethyl ester (oxidative) cyclase (EC 1.14.13.81). Genes: acsF (EU555_15660, A0A4Z0NS44)
  Mg-protoporphyrin IX 13-monomethyl ester + 3 NADPH + 3 O2 + 2 H(+) = 3,8-divinyl protochlorophyllide a + 3 NADP(+) + 5 H2O [RHEA:33235]
